Organism: Balaeniceps rex. Proteins placed by automatic annotation (unreviewed entries).

Sub-pathway: AMP from IMP
Step 2 of 2: adenylosuccinate lyase (EC 4.3.2.2). Genes: Adsl (BALREX_R05537, A0A7L2UR40)
  (2S)-2-[5-amino-1-(5-phospho-beta-D-ribosyl)imidazole-4-carboxamido]succinate = 5-amino-1-(5-phospho-beta-D-ribosyl)imidazole-4-carboxamide + fumarate [RHEA:23920]
  N(6)-(1,2-dicarboxyethyl)-AMP = fumarate + AMP [RHEA:16853]

Pathway: AMP biosynthesis via de novo pathway (purine metabolism) in Balaeniceps rex.
